Cysteine biosynthesis in Candidatus Chromulinivorax destructor SeV1

Genome GCF_003366055.1 (Other_Bacteria); 1 of 8 orthologous groups present.

- CysK, Cysteine synthase (COG0031; EC 2.5.1.47): C0J27_RS02180 (WP_115585560.1, 303 aa)
  O-acetyl-L-serine + hydrogen sulfide = L-cysteine + acetate
Not found in this genome: CysN (COG2895), MET3 (COG2046), CysC (COG0529), CysH (COG0175), CysJ (COG0369), CysI (COG0155), CysE (COG1045)
